Organism: Leptosomus discolor. Proteins placed by automatic annotation (unreviewed entries).

Member: glycogen(starch) synthase (EC 2.4.1.11). Genes: N330_04456 (A0A091PEE9)
  [(1->4)-alpha-D-glucosyl](n) + UDP-alpha-D-glucose = [(1->4)-alpha-D-glucosyl](n+1) + UDP + H(+) [RHEA:18549]
Member: UTP--glucose-1-phosphate uridylyltransferase (EC 2.7.7.9). Genes: N330_02210 (A0A091PYR4)
  alpha-D-glucose 1-phosphate + UTP + H(+) = UDP-alpha-D-glucose + diphosphate [RHEA:19889]

Pathway: glycogen biosynthesis (glycan biosynthesis) in Leptosomus discolor.
